MDP0000125317 targets (part 5 of 10)
Malus domestica, PlantRegMap

Method: promoter scan with the factor's binding motif, no further support

Genes with the motif in their promoter, continued:
MDP0000313040, MDP0000149711, MDP0000212739, MDP0000253332, MDP0000891753, MDP0000552419, MDP0000220163, MDP0000139608, MDP0000413866, MDP0000204871, MDP0000135108, MDP0000292881, MDP0000733621, MDP0000250385, MDP0000128135, MDP0000312091, MDP0000233714, MDP0000595295, MDP0000865560, MDP0000270649, MDP0000278324, MDP0000187766, MDP0000314792, MDP0000312559, MDP0000651852,
MDP0000188710, MDP0000150489, MDP0000132478, MDP0000187050, MDP0000321732, MDP0000273537, MDP0000716700, MDP0000310472, MDP0000186525, MDP0000305757, MDP0000713493, MDP0000425942, MDP0000262749, MDP0000399301, MDP0000477776, MDP0000220640, MDP0000258416, MDP0000295264, MDP0000145321, MDP0000070106, MDP0000227147, MDP0000279491, MDP0000291244, MDP0000179854, MDP0000176867,
MDP0000688394, MDP0000181635, MDP0000144421, MDP0000206050, MDP0000139875, MDP0000309915, MDP0000315790, MDP0000354313, MDP0000218048, MDP0000238779, MDP0000359776, MDP0000317433, MDP0000836043, MDP0000298325, MDP0000191352, MDP0000644249, MDP0000509943, MDP0000226675, MDP0000468026, MDP0000296280, MDP0000320628, MDP0000465914, MDP0000128975, MDP0000252183, MDP0000522745,
MDP0000179206, MDP0000136579, MDP0000151442, MDP0000202028, MDP0000216404, MDP0000122783, MDP0000253995, MDP0000513732, MDP0000614531, MDP0000281291, MDP0000415110, MDP0000292200, MDP0000212988, MDP0000891985, MDP0000304843, MDP0000461119, MDP0000863026, MDP0000838506, MDP0000249996, MDP0000215444, MDP0000276233, MDP0000320859, MDP0000133254, MDP0000295522, MDP0000823458,
MDP0000353793, MDP0000616695, MDP0000304270, MDP0000326619, MDP0000250127, MDP0000839021, MDP0000269679, MDP0000352234, MDP0000951420, MDP0000698082, MDP0000131371, MDP0000314251, MDP0000200780, MDP0000174580, MDP0000281501, MDP0000621375, MDP0000291077, MDP0000745534, MDP0000302989, MDP0000262647, MDP0000333597, MDP0000818090, MDP0000287486, MDP0000320215, MDP0000575567,
MDP0000294064, MDP0000948929, MDP0000799187, MDP0000489706, MDP0000215528, MDP0000927757, MDP0000317633, MDP0000459794, MDP0000811272, MDP0000240886, MDP0000453114, MDP0000294810, MDP0000214536, MDP0000258780, MDP0000310024, MDP0000310231, MDP0000119031, MDP0000931223, MDP0000238659, MDP0000598249, MDP0000607933, MDP0000121095, MDP0000262916, MDP0000910561, MDP0000257866,
MDP0000192242, MDP0000173620, MDP0000315666, MDP0000307850, MDP0000398863, MDP0000191557, MDP0000321091, MDP0000137959, MDP0000380643, MDP0000848416, MDP0000210519, MDP0000763497, MDP0000216053, MDP0000169843, MDP0000152561, MDP0000417447, MDP0000159324, MDP0000776452, MDP0000189484, MDP0000318849, MDP0000155222, MDP0000198741, MDP0000819499, MDP0000149054, MDP0000843827,
MDP0000131346, MDP0000314867, MDP0000920921, MDP0000259728, MDP0000217526, MDP0000315100, MDP0000206314, MDP0000247372, MDP0000162458, MDP0000255394, MDP0000236078, MDP0000195108, MDP0000858358, MDP0000557134, MDP0000244238, MDP0000229212, MDP0000146594, MDP0000304477, MDP0000878750, MDP0000139404, MDP0000196358, MDP0000950445, MDP0000222113, MDP0000166331, MDP0000812195,
MDP0000177300, MDP0000259076, MDP0000910211, MDP0000258117, MDP0000183891, MDP0000170120, MDP0000807011, MDP0000191877, MDP0000132437, MDP0000128231, MDP0000653973, MDP0000187033, MDP0000277571, MDP0000657135, MDP0000610999, MDP0000132034, MDP0000185173, MDP0000808941, MDP0000171951, MDP0000293963, MDP0000303745, MDP0000142810, MDP0000260423, MDP0000936761, MDP0000231144,
MDP0000287993, MDP0000287053, MDP0000477064, MDP0000592069, MDP0000478607, MDP0000291622, MDP0000313762, MDP0000369619, MDP0000143641, MDP0000122571, MDP0000321302, MDP0000257529, MDP0000169534, MDP0000570147, MDP0000267429, MDP0000149936, MDP0000165453, MDP0000314286, MDP0000210335, MDP0000212142, MDP0000273521, MDP0000276045, MDP0000754312, MDP0000144846, MDP0000224156,
MDP0000191385, MDP0000208095, MDP0000295660, MDP0000226326, MDP0000430391, MDP0000148840, MDP0000216254, MDP0000587745, MDP0000300819, MDP0000250887, MDP0000309351, MDP0000298670, MDP0000497543, MDP0000142484, MDP0000257258, MDP0000176356, MDP0000300450, MDP0000210023, MDP0000161739, MDP0000246606, MDP0000507969, MDP0000357760, MDP0000205983, MDP0000771945, MDP0000299876,
MDP0000209022, MDP0000142580, MDP0000798550, MDP0000310856, MDP0000247732, MDP0000217799, MDP0000321891, MDP0000275061, MDP0000184106, MDP0000268417, MDP0000560705, MDP0000286623, MDP0000827347, MDP0000164307, MDP0000232219, MDP0000259712, MDP0000193898, MDP0000239079, MDP0000739331, MDP0000448988, MDP0000812018, MDP0000450214, MDP0000185489, MDP0000226796, MDP0000253620,
MDP0000302151, MDP0000295807, MDP0000415109, MDP0000165172, MDP0000198420, MDP0000266274, MDP0000147640, MDP0000845959, MDP0000863027, MDP0000139248, MDP0000145734, MDP0000330029, MDP0000550915, MDP0000223580, MDP0000760071, MDP0000157247, MDP0000139500, MDP0000320289, MDP0000231304, MDP0000161181, MDP0000053966, MDP0000266379, MDP0000566327, MDP0000510373, MDP0000174659,
MDP0000262073, MDP0000177505, MDP0000745129, MDP0000061332, MDP0000151144, MDP0000695029, MDP0000641646, MDP0000417791, MDP0000183456, MDP0000206910, MDP0000489033, MDP0000722954, MDP0000199494, MDP0000136323, MDP0000126106, MDP0000298724, MDP0000873861, MDP0000899280, MDP0000206902, MDP0000228662, MDP0000298546, MDP0000198151, MDP0000321372, MDP0000466683, MDP0000313843,
MDP0000812416, MDP0000121541, MDP0000247601, MDP0000703990, MDP0000453050, MDP0000158932, MDP0000233007, MDP0000645618, MDP0000142786, MDP0000326360, MDP0000302311, MDP0000186765, MDP0000765663, MDP0000177041, MDP0000300696, MDP0000604762, MDP0000725895, MDP0000120812, MDP0000651885, MDP0000127643, MDP0000292452, MDP0000344388, MDP0000667396, MDP0000198012, MDP0000518228,
MDP0000790343, MDP0000152170, MDP0000189850, MDP0000245234, MDP0000280476, MDP0000153532, MDP0000204385, MDP0000273669, MDP0000630439, MDP0000432072, MDP0000052269, MDP0000264123, MDP0000335727, MDP0000260553, MDP0000263586, MDP0000171517, MDP0000249888, MDP0000311595, MDP0000129879, MDP0000152574, MDP0000247542, MDP0000152184, MDP0000257309, MDP0000215583, MDP0000349152,
MDP0000322698, MDP0000453139, MDP0000705032, MDP0000166578, MDP0000543483, MDP0000306144, MDP0000637978, MDP0000647373, MDP0000353843, MDP0000346562, MDP0000207048, MDP0000797453, MDP0000411187, MDP0000138757, MDP0000181662, MDP0000251259, MDP0000129609, MDP0000225809, MDP0000314806, MDP0000124415, MDP0000122540, MDP0000826455, MDP0000174203, MDP0000221524, MDP0000170968,
MDP0000203462, MDP0000347416, MDP0000232535, MDP0000185837, MDP0000280947, MDP0000126601, MDP0000315469, MDP0000485895, MDP0000181944, MDP0000225376, MDP0000659511, MDP0000146631, MDP0000579685, MDP0000353057, MDP0000771587, MDP0000149233, MDP0000158340, MDP0000250455, MDP0000147284, MDP0000163048, MDP0000264606, MDP0000177865, MDP0000160065, MDP0000283350, MDP0000840209,
MDP0000289836, MDP0000306224, MDP0000151824, MDP0000377836, MDP0000248991, MDP0000293236, MDP0000897968, MDP0000888043, MDP0000277945, MDP0000886138, MDP0000215637, MDP0000338365, MDP0000897242, MDP0000318443, MDP0000024936, MDP0000688038, MDP0000296410, MDP0000769492, MDP0000276629, MDP0000948665, MDP0000289965, MDP0000167257, MDP0000152207, MDP0000138743, MDP0000119995,
MDP0000291776, MDP0000247199, MDP0000431522, MDP0000181673, MDP0000121916, MDP0000624572, MDP0000247157, MDP0000202352, MDP0000207761, MDP0000711630, MDP0000519168, MDP0000465581, MDP0000175680, MDP0000891349, MDP0000233651, MDP0000216079, MDP0000382079, MDP0000146680, MDP0000430527, MDP0000149242, MDP0000297851, MDP0000932888, MDP0000784365, MDP0000911104, MDP0000212336,
MDP0000467732, MDP0000748617, MDP0000589518, MDP0000322409, MDP0000203688, MDP0000319202, MDP0000348818, MDP0000178408, MDP0000319310, MDP0000223341, MDP0000563281, MDP0000354030, MDP0000199066, MDP0000341307, MDP0000841490, MDP0000155151, MDP0000120899, MDP0000357039, MDP0000693156, MDP0000241048, MDP0000560943, MDP0000729108, MDP0000218976, MDP0000271593, MDP0000500658,
MDP0000235367, MDP0000575586, MDP0000303536, MDP0000590105, MDP0000135353, MDP0000218595, MDP0000672927, MDP0000306345, MDP0000169888, MDP0000124583, MDP0000333405, MDP0000404665, MDP0000675452, MDP0000172651, MDP0000144561, MDP0000296668, MDP0000307857, MDP0000171170, MDP0000151545, MDP0000278793, MDP0000309747, MDP0000156554, MDP0000349267, MDP0000604237, MDP0000262290,
MDP0000846195, MDP0000259767, MDP0000854001, MDP0000296297, MDP0000146977, MDP0000220539, MDP0000288921, MDP0000209028, MDP0000125138, MDP0000917158, MDP0000210373, MDP0000130412, MDP0000925168, MDP0000206118, MDP0000225791, MDP0000178907, MDP0000315326, MDP0000606493, MDP0000420368, MDP0000269872, MDP0000296208, MDP0000154686, MDP0000412607, MDP0000890508, MDP0000198658,
MDP0000285734, MDP0000138715, MDP0000198547, MDP0000148577, MDP0000039909, MDP0000201595, MDP0000298560, MDP0000139773, MDP0000305882, MDP0000122304, MDP0000156903, MDP0000270110, MDP0000144642, MDP0000138684, MDP0000598628, MDP0000165972, MDP0000574987, MDP0000125167, MDP0000135568, MDP0000274996, MDP0000341591, MDP0000950999, MDP0000635564, MDP0000631227, MDP0000130381,
MDP0000890854, MDP0000339517, MDP0000523886, MDP0000168293, MDP0000548396, MDP0000168550, MDP0000159490, MDP0000879957, MDP0000709635, MDP0000738778, MDP0000346961, MDP0000893755, MDP0000258930, MDP0000641729, MDP0000861303, MDP0000836170, MDP0000273839, MDP0000227119, MDP0000951134, MDP0000162231, MDP0000131486, MDP0000123045, MDP0000637491, MDP0000936452, MDP0000280938,
MDP0000238985, MDP0000124574, MDP0000241703, MDP0000277887, MDP0000288439, MDP0000233038, MDP0000183176, MDP0000175141, MDP0000249342, MDP0000190785, MDP0000186561, MDP0000293966, MDP0000267521, MDP0000424447, MDP0000311406, MDP0000148857, MDP0000345880, MDP0000323702, MDP0000854639, MDP0000328790, MDP0000181500, MDP0000629527, MDP0000126042, MDP0000185194, MDP0000286448,
MDP0000333956, MDP0000150033, MDP0000218136, MDP0000623204, MDP0000185269, MDP0000717056, MDP0000223787, MDP0000142434, MDP0000138957, MDP0000122154, MDP0000801563, MDP0000258983, MDP0000290510, MDP0000336256, MDP0000253721, MDP0000132426, MDP0000178746, MDP0000169119, MDP0000276899, MDP0000216208, MDP0000228874, MDP0000234244, MDP0000137477, MDP0000037080, MDP0000000999,
MDP0000216913, MDP0000504308, MDP0000260473, MDP0000701837, MDP0000184233, MDP0000286764, MDP0000437680, MDP0000573465, MDP0000239530, MDP0000220430, MDP0000528666, MDP0000835978, MDP0000156352, MDP0000119812, MDP0000122419, MDP0000193923, MDP0000333950, MDP0000123374, MDP0000289110, MDP0000229007, MDP0000354561, MDP0000233181, MDP0000242400, MDP0000904826, MDP0000144618,
MDP0000274864, MDP0000316656, MDP0000578211, MDP0000778465, MDP0000193524, MDP0000301459, MDP0000185220, MDP0000878992, MDP0000445589, MDP0000816297, MDP0000512629, MDP0000318353, MDP0000595142, MDP0000128407, MDP0000306147, MDP0000318068, MDP0000734582, MDP0000181740, MDP0000337156, MDP0000393137, MDP0000273645, MDP0000156312, MDP0000269740, MDP0000812560, MDP0000825215,
MDP0000165158, MDP0000387669, MDP0000796592, MDP0000367248, MDP0000857058, MDP0000256892, MDP0000256773, MDP0000172547, MDP0000250689, MDP0000260097, MDP0000126421, MDP0000443439, MDP0000134816, MDP0000149474, MDP0000316111, MDP0000757883, MDP0000713737, MDP0000274003, MDP0000191088, MDP0000808238, MDP0000498180, MDP0000239926, MDP0000119480, MDP0000137073, MDP0000293134,
MDP0000136727, MDP0000193167, MDP0000164564, MDP0000210897, MDP0000699630, MDP0000244791, MDP0000326200, MDP0000197971, MDP0000251070, MDP0000775472, MDP0000247494, MDP0000130659, MDP0000129082, MDP0000266267, MDP0000946683, MDP0000227955, MDP0000229367, MDP0000169287, MDP0000527966, MDP0000037858, MDP0000262370, MDP0000183096, MDP0000194294, MDP0000536119, MDP0000194053,
MDP0000224810, MDP0000690140, MDP0000157368, MDP0000195934, MDP0000255570, MDP0000257497, MDP0000309992, MDP0000175245, MDP0000156273, MDP0000637083, MDP0000698970, MDP0000576795, MDP0000327940, MDP0000138788, MDP0000822921, MDP0000271850, MDP0000237000, MDP0000137660, MDP0000308407, MDP0000251669, MDP0000244108, MDP0000156902, MDP0000235396, MDP0000176133, MDP0000330139,
MDP0000182497, MDP0000188323, MDP0000516398, MDP0000149078, MDP0000261040, MDP0000415847, MDP0000258490, MDP0000297787, MDP0000120095, MDP0000291260, MDP0000419883, MDP0000134249, MDP0000146616, MDP0000144186, MDP0000237989, MDP0000335063, MDP0000680630, MDP0000738476, MDP0000173929, MDP0000530792, MDP0000136593, MDP0000756709, MDP0000355959, MDP0000286937, MDP0000280176,
MDP0000578150, MDP0000240321, MDP0000168857, MDP0000135731, MDP0000156088, MDP0000352877, MDP0000222434, MDP0000275791, MDP0000299828, MDP0000315017, MDP0000320894, MDP0000247289, MDP0000857733, MDP0000255437, MDP0000725608, MDP0000866638, MDP0000374490, MDP0000902760, MDP0000891068, MDP0000225255, MDP0000139206, MDP0000320124, MDP0000865414, MDP0000218874, MDP0000244223,
MDP0000169903, MDP0000166089, MDP0000836660, MDP0000702290, MDP0000191492, MDP0000293898, MDP0000225878, MDP0000180165, MDP0000155098, MDP0000430832, MDP0000134067, MDP0000220008, MDP0000162186, MDP0000198207, MDP0000254258, MDP0000187582, MDP0000245031, MDP0000134646, MDP0000389735, MDP0000916647, MDP0000210580, MDP0000230640, MDP0000214678, MDP0000270091, MDP0000264615,
MDP0000308736, MDP0000899297, MDP0000304669, MDP0000155558, MDP0000334395, MDP0000146969, MDP0000174599, MDP0000948690, MDP0000673694, MDP0000180605, MDP0000313067, MDP0000280081, MDP0000308384, MDP0000309755, MDP0000265571, MDP0000249484, MDP0000818542, MDP0000234896, MDP0000663428, MDP0000838206, MDP0000318127, MDP0000422411, MDP0000316084, MDP0000854331, MDP0000227168,
MDP0000080407, MDP0000146640, MDP0000692845, MDP0000557282, MDP0000198120, MDP0000217521, MDP0000595961, MDP0000315507, MDP0000122039, MDP0000253936, MDP0000206290, MDP0000123107, MDP0000338280, MDP0000243377, MDP0000497313, MDP0000349724, MDP0000138811, MDP0000196402, MDP0000230263, MDP0000178252, MDP0000202929, MDP0000826052, MDP0000283036, MDP0000235408, MDP0000199925,
MDP0000276247, MDP0000128651, MDP0000144015, MDP0000903928, MDP0000260817, MDP0000179186, MDP0000125858, MDP0000916486, MDP0000175282, MDP0000199327, MDP0000284522, MDP0000172124, MDP0000280339, MDP0000182779, MDP0000295227, MDP0000878079, MDP0000135423, MDP0000155023, MDP0000765438, MDP0000901976, MDP0000306148, MDP0000209764, MDP0000842586, MDP0000586434, MDP0000665342,
MDP0000748642, MDP0000153265, MDP0000205279, MDP0000049091, MDP0000157464, MDP0000225350, MDP0000295370, MDP0000178038, MDP0000119296, MDP0000203241, MDP0000625291, MDP0000233137, MDP0000151767, MDP0000152010, MDP0000843744, MDP0000344928, MDP0000226062, MDP0000322504, MDP0000145246, MDP0000261758, MDP0000514731, MDP0000799442, MDP0000148531, MDP0000250525, MDP0000277458,
MDP0000322060, MDP0000318772, MDP0000141762, MDP0000243945, MDP0000715239, MDP0000317364, MDP0000207301, MDP0000149907, MDP0000409677, MDP0000196011, MDP0000230022, MDP0000625715, MDP0000915401, MDP0000252353, MDP0000739210, MDP0000177942, MDP0000263089, MDP0000256730, MDP0000274006, MDP0000238744, MDP0000130320, MDP0000311681, MDP0000759001, MDP0000321309, MDP0000180917,
MDP0000199090, MDP0000808582, MDP0000314774, MDP0000847807, MDP0000194307, MDP0000125269, MDP0000281173, MDP0000184546, MDP0000857600, MDP0000235373, MDP0000137954, MDP0000325482, MDP0000179998, MDP0000284789, MDP0000236181, MDP0000277775, MDP0000126263, MDP0000829196, MDP0000191017, MDP0000288311, MDP0000851531, MDP0000780079, MDP0000394374, MDP0000291443, MDP0000167878,
MDP0000173365, MDP0000667501, MDP0000120526, MDP0000824809, MDP0000304113, MDP0000297184, MDP0000222217, MDP0000133476, MDP0000198797, MDP0000369898, MDP0000742177, MDP0000924875, MDP0000456985, MDP0000157785, MDP0000292682, MDP0000226971, MDP0000347668, MDP0000192595, MDP0000295562, MDP0000076609, MDP0000137907, MDP0000176579, MDP0000474746, MDP0000243386, MDP0000881783,
MDP0000600174, MDP0000234989, MDP0000229313, MDP0000188993, MDP0000155074, MDP0000408586, MDP0000241709, MDP0000153037, MDP0000314593, MDP0000199202, MDP0000807087, MDP0000706741, MDP0000121129, MDP0000154069, MDP0000280268, MDP0000262896, MDP0000177288, MDP0000759061, MDP0000256122, MDP0000139270, MDP0000214838, MDP0000266423, MDP0000130686, MDP0000822021, MDP0000251174,
MDP0000270759, MDP0000893382, MDP0000290855, MDP0000293295, MDP0000142107, MDP0000269091, MDP0000874419, MDP0000335812, MDP0000268101, MDP0000272643, MDP0000317152, MDP0000174912, MDP0000487357, MDP0000179649, MDP0000197281, MDP0000641544, MDP0000751192, MDP0000684769, MDP0000258367, MDP0000893481, MDP0000259539, MDP0000316006, MDP0000412025, MDP0000358003, MDP0000122315,
MDP0000304347, MDP0000196363, MDP0000933119, MDP0000172771, MDP0000159527, MDP0000357488, MDP0000737128, MDP0000151311, MDP0000151529, MDP0000270083, MDP0000461913, MDP0000737171, MDP0000214905, MDP0000269333, MDP0000316244, MDP0000295825, MDP0000234164, MDP0000210391, MDP0000229641, MDP0000238381, MDP0000292645, MDP0000310487, MDP0000641167, MDP0000265593, MDP0000224925,
MDP0000263166, MDP0000280809, MDP0000178305, MDP0000859313, MDP0000674982, MDP0000302970, MDP0000815966, MDP0000148501, MDP0000168728, MDP0000181139, MDP0000271585, MDP0000320496, MDP0000263189, MDP0000303875, MDP0000286910, MDP0000308262, MDP0000849585, MDP0000251594, MDP0000185022, MDP0000225748, MDP0000787725, MDP0000172861, MDP0000164672, MDP0000225502, MDP0000460502,
MDP0000135597, MDP0000302777, MDP0000872370, MDP0000803674, MDP0000870722, MDP0000309799, MDP0000283945, MDP0000704996, MDP0000223576, MDP0000379429, MDP0000222379, MDP0000223658, MDP0000301464, MDP0000201928, MDP0000134248, MDP0000190369, MDP0000424620, MDP0000249275, MDP0000379191, MDP0000263103, MDP0000149770, MDP0000200696, MDP0000122904, MDP0000120670, MDP0000862649,
MDP0000283843, MDP0000312982, MDP0000759009, MDP0000237964, MDP0000241955, MDP0000729751, MDP0000157736, MDP0000319749, MDP0000138655, MDP0000208092, MDP0000145827, MDP0000131218, MDP0000620745, MDP0000239235, MDP0000249171, MDP0000173577, MDP0000384188, MDP0000197208, MDP0000150934, MDP0000292167, MDP0000823488, MDP0000252988, MDP0000126530, MDP0000142937, MDP0000179650,
MDP0000313247, MDP0000216620, MDP0000171737, MDP0000477051, MDP0000125687, MDP0000734787, MDP0000892276, MDP0000219319, MDP0000761683, MDP0000191048, MDP0000277292, MDP0000321660, MDP0000130808, MDP0000246331, MDP0000388582, MDP0000194955, MDP0000229391, MDP0000508991, MDP0000173845, MDP0000648669, MDP0000841946, MDP0000916930, MDP0000304668, MDP0000509364, MDP0000214404,
MDP0000725984, MDP0000411423, MDP0000176436, MDP0000180230, MDP0000947283, MDP0000269840, MDP0000144197, MDP0000138633, MDP0000301405, MDP0000237690, MDP0000828055, MDP0000319303, MDP0000611070, MDP0000238667, MDP0000284852, MDP0000309118, MDP0000426531, MDP0000271507, MDP0000136075, MDP0000842815, MDP0000271622, MDP0000231076, MDP0000702717, MDP0000132750, MDP0000260824,
MDP0000207413, MDP0000316944, MDP0000675279, MDP0000319946, MDP0000578193, MDP0000647735, MDP0000434309, MDP0000343280, MDP0000126693, MDP0000149607, MDP0000150878, MDP0000294406, MDP0000201129, MDP0000201866, MDP0000276536, MDP0000577111, MDP0000121635, MDP0000201281, MDP0000202258, MDP0000862091, MDP0000137948, MDP0000231363, MDP0000204212, MDP0000258950, MDP0000866265,
MDP0000161842, MDP0000239808, MDP0000288624, MDP0000119547, MDP0000173724, MDP0000130057, MDP0000131315, MDP0000188567, MDP0000291545, MDP0000250947, MDP0000122451, MDP0000302966, MDP0000126400, MDP0000219838, MDP0000155684, MDP0000154749, MDP0000874875, MDP0000124718, MDP0000289132, MDP0000268732, MDP0000248915, MDP0000234013, MDP0000211096, MDP0000133675, MDP0000430145,
MDP0000144203, MDP0000489801, MDP0000131161, MDP0000397164, MDP0000160227, MDP0000292954, MDP0000670228, MDP0000164922, MDP0000255751, MDP0000297771, MDP0000365847, MDP0000130118, MDP0000168761, MDP0000218426, MDP0000140294, MDP0000119597, MDP0000299312, MDP0000163077, MDP0000278959, MDP0000743449, MDP0000190586, MDP0000232341, MDP0000175196, MDP0000222814, MDP0000121625,
MDP0000218986, MDP0000199052, MDP0000348226, MDP0000312565, MDP0000181624, MDP0000311696, MDP0000260110, MDP0000231657, MDP0000179725, MDP0000226651, MDP0000351308, MDP0000401099, MDP0000314910, MDP0000812621, MDP0000163895, MDP0000204323, MDP0000239728, MDP0000463758, MDP0000305459, MDP0000128931, MDP0000290288, MDP0000189047, MDP0000555906, MDP0000168908, MDP0000240654,
MDP0000230697, MDP0000266603, MDP0000224773, MDP0000140568, MDP0000141191, MDP0000060753, MDP0000409894, MDP0000282271, MDP0000322053, MDP0000359055, MDP0000941839, MDP0000270582, MDP0000188157, MDP0000271057, MDP0000523715, MDP0000212239, MDP0000328061, MDP0000568204, MDP0000257355, MDP0000228003, MDP0000157871, MDP0000897366, MDP0000788934, MDP0000162583, MDP0000306441,
MDP0000214734, MDP0000330332, MDP0000259722, MDP0000234267, MDP0000278398, MDP0000230511, MDP0000822552, MDP0000519100, MDP0000286564, MDP0000293165, MDP0000239951, MDP0000395832, MDP0000197021, MDP0000743755, MDP0000568139, MDP0000302604, MDP0000128602, MDP0000125457, MDP0000252840, MDP0000165170, MDP0000119446, MDP0000220037, MDP0000120995, MDP0000661731, MDP0000217964,
MDP0000192747, MDP0000225995, MDP0000454269, MDP0000269252, MDP0000515865, MDP0000943161, MDP0000219774, MDP0000307940, MDP0000289945, MDP0000496370, MDP0000355964, MDP0000529471, MDP0000193145, MDP0000232008, MDP0000180376, MDP0000235932, MDP0000185764, MDP0000679688, MDP0000249059, MDP0000172065, MDP0000321182, MDP0000166704, MDP0000312246, MDP0000624583, MDP0000199671,
MDP0000943090, MDP0000251956, MDP0000126178, MDP0000334397, MDP0000202093, MDP0000573228, MDP0000264244, MDP0000538004, MDP0000212582, MDP0000176677, MDP0000088659, MDP0000236202, MDP0000545106, MDP0000565184, MDP0000259296, MDP0000152152, MDP0000300519, MDP0000310864, MDP0000268052, MDP0000289537, MDP0000163946, MDP0000863352, MDP0000280980, MDP0000170841, MDP0000637174,
MDP0000266919, MDP0000150618, MDP0000272737, MDP0000724585, MDP0000133017, MDP0000667499, MDP0000287022, MDP0000610242, MDP0000524438, MDP0000226363, MDP0000794484, MDP0000171730, MDP0000343460, MDP0000876791, MDP0000269048, MDP0000304378, MDP0000245037, MDP0000763092, MDP0000126972, MDP0000793351, MDP0000181243, MDP0000312258, MDP0000602207, MDP0000227501, MDP0000405156,
MDP0000304174, MDP0000307797, MDP0000141266, MDP0000120819, MDP0000539956, MDP0000356579, MDP0000247003, MDP0000516911, MDP0000174107, MDP0000337560, MDP0000120361, MDP0000291807, MDP0000469626, MDP0000616839, MDP0000191159, MDP0000293559, MDP0000124053, MDP0000282140, MDP0000187471, MDP0000315335, MDP0000150783, MDP0000273159, MDP0000134879, MDP0000639868, MDP0000767938,
MDP0000494995, MDP0000141026, MDP0000196056, MDP0000175003, MDP0000159735, MDP0000119809, MDP0000313248, MDP0000172477, MDP0000248545, MDP0000190968, MDP0000807889, MDP0000200240, MDP0000231519, MDP0000251514, MDP0000210039, MDP0000163411, MDP0000617871, MDP0000296964, MDP0000163346, MDP0000185143, MDP0000146017, MDP0000295664, MDP0000286171, MDP0000293214, MDP0000186752,
MDP0000221276, MDP0000279440, MDP0000288647, MDP0000408851, MDP0000221436, MDP0000232774, MDP0000195462, MDP0000219444, MDP0000250917, MDP0000232116, MDP0000824358, MDP0000275913, MDP0000276506, MDP0000216517, MDP0000171928, MDP0000132833, MDP0000198255, MDP0000143458, MDP0000197068, MDP0000372482, MDP0000175821, MDP0000844237, MDP0000135530, MDP0000215213, MDP0000951975,
MDP0000121624, MDP0000144208, MDP0000528435, MDP0000171231, MDP0000198839, MDP0000400114, MDP0000858108, MDP0000204501, MDP0000127798, MDP0000120260, MDP0000264913, MDP0000131408, MDP0000240130, MDP0000357743, MDP0000248928, MDP0000725098, MDP0000929213, MDP0000869367, MDP0000162426, MDP0000268873, MDP0000183534, MDP0000260390, MDP0000270126, MDP0000359309, MDP0000278773,
MDP0000269647, MDP0000321946, MDP0000123432, MDP0000270398, MDP0000592543, MDP0000931030, MDP0000420328, MDP0000494013, MDP0000291310, MDP0000171022, MDP0000266571, MDP0000257842, MDP0000749824, MDP0000216668, MDP0000583574, MDP0000537361, MDP0000557876, MDP0000120948, MDP0000282492, MDP0000421533, MDP0000311438, MDP0000127282, MDP0000212839, MDP0000158169, MDP0000286252,
MDP0000294744, MDP0000279025, MDP0000211260, MDP0000201389, MDP0000339781, MDP0000146764, MDP0000269641, MDP0000774498, MDP0000171255, MDP0000242072, MDP0000295812, MDP0000319574, MDP0000364779, MDP0000263152, MDP0000484960, MDP0000140633, MDP0000321759, MDP0000143585, MDP0000210851, MDP0000179589, MDP0000143726, MDP0000468201, MDP0000163970, MDP0000483449, MDP0000525715,
MDP0000315533, MDP0000691413, MDP0000294774, MDP0000162816, MDP0000139758, MDP0000143368, MDP0000230835, MDP0000696804, MDP0000225351, MDP0000811478, MDP0000179936, MDP0000297753, MDP0000604518, MDP0000564884, MDP0000300938, MDP0000237061, MDP0000197469, MDP0000195867, MDP0000225569, MDP0000351930, MDP0000170757, MDP0000751442, MDP0000713910, MDP0000430184, MDP0000283389,
MDP0000260839, MDP0000315259, MDP0000315404, MDP0000244595, MDP0000229034, MDP0000172863, MDP0000168459, MDP0000311250, MDP0000717197, MDP0000156606, MDP0000177710, MDP0000132702, MDP0000443375, MDP0000149352, MDP0000514510, MDP0000203143, MDP0000207268, MDP0000138871, MDP0000190016, MDP0000228318, MDP0000871411, MDP0000350057, MDP0000200218, MDP0000704348, MDP0000927584,
MDP0000318702, MDP0000186587, MDP0000786851, MDP0000164687, MDP0000310837, MDP0000218090, MDP0000124774, MDP0000303338, MDP0000216967, MDP0000908011, MDP0000525602, MDP0000897504, MDP0000161027, MDP0000527590, MDP0000223609, MDP0000410728, MDP0000157003, MDP0000601580, MDP0000123956, MDP0000256351, MDP0000911918, MDP0000214352, MDP0000832240, MDP0000271300, MDP0000822077,
MDP0000285237, MDP0000696732, MDP0000795821, MDP0000309575, MDP0000880188, MDP0000119512, MDP0000155786, MDP0000696109, MDP0000165386, MDP0000896567, MDP0000148457, MDP0000239775, MDP0000122785, MDP0000136052, MDP0000228337, MDP0000261528, MDP0000948404, MDP0000314443, MDP0000292972, MDP0000659260, MDP0000545558, MDP0000832104, MDP0000077683, MDP0000609149, MDP0000168096,
MDP0000686419, MDP0000148317, MDP0000162619, MDP0000165726, MDP0000822651, MDP0000294407, MDP0000917611, MDP0000319238, MDP0000630545, MDP0000146581, MDP0000313114, MDP0000629143, MDP0000824836, MDP0000184921, MDP0000613324, MDP0000215896, MDP0000138435, MDP0000267752, MDP0000035877, MDP0000759185, MDP0000320475, MDP0000298263, MDP0000122211, MDP0000134492, MDP0000161510,
MDP0000183229, MDP0000392485, MDP0000213372, MDP0000806921, MDP0000167308, MDP0000598523, MDP0000191921, MDP0000644111, MDP0000206869, MDP0000256841, MDP0000254608, MDP0000843015, MDP0000154513, MDP0000781878, MDP0000323212, MDP0000319344, MDP0000128214, MDP0000210921, MDP0000200547, MDP0000242371, MDP0000252130, MDP0000849544, MDP0000302716, MDP0000182395, MDP0000264722,
MDP0000354796, MDP0000361347, MDP0000149916, MDP0000519875, MDP0000277776, MDP0000923167, MDP0000321862, MDP0000841642, MDP0000151434, MDP0000136698, MDP0000127846, MDP0000305353, MDP0000270293, MDP0000308837, MDP0000640034, MDP0000231035, MDP0000309861, MDP0000367870, MDP0000267405, MDP0000240250, MDP0000630328, MDP0000135890, MDP0000771893, MDP0000364685, MDP0000232350,
MDP0000357226, MDP0000251675, MDP0000158801, MDP0000131597, MDP0000276663, MDP0000549134, MDP0000156775, MDP0000269058, MDP0000120243, MDP0000122296, MDP0000561062, MDP0000563385, MDP0000291940, MDP0000277097, MDP0000279314, MDP0000240115, MDP0000368444, MDP0000191432, MDP0000497569, MDP0000219359, MDP0000780338, MDP0000230462, MDP0000301658, MDP0000794656, MDP0000215273,
MDP0000186366, MDP0000221635, MDP0000889498, MDP0000837564, MDP0000317572, MDP0000308771, MDP0000186353, MDP0000872787, MDP0000145463, MDP0000756353, MDP0000254182, MDP0000165980, MDP0000209432, MDP0000949271, MDP0000390773, MDP0000373007, MDP0000149154, MDP0000709073, MDP0000294789, MDP0000206775, MDP0000144321, MDP0000267886, MDP0000338242, MDP0000195743, MDP0000260373,
MDP0000315078, MDP0000139240, MDP0000404660, MDP0000158717, MDP0000799392, MDP0000313791, MDP0000285495, MDP0000348647, MDP0000230767, MDP0000166384, MDP0000141308, MDP0000245133, MDP0000714217, MDP0000222743, MDP0000370017, MDP0000189249, MDP0000257717, MDP0000231147, MDP0000250562, MDP0000131646, MDP0000535127, MDP0000278475, MDP0000333063, MDP0000312395, MDP0000053005,
MDP0000296695, MDP0000295093, MDP0000182782, MDP0000721663, MDP0000138293, MDP0000133475, MDP0000276898, MDP0000197694, MDP0000587794, MDP0000189514, MDP0000376678, MDP0000165017, MDP0000221329, MDP0000198385, MDP0000295072, MDP0000510248, MDP0000803868, MDP0000287830, MDP0000805105, MDP0000131727, MDP0000211080, MDP0000815292, MDP0000823144, MDP0000209596, MDP0000129272,
MDP0000190452, MDP0000347048, MDP0000205001, MDP0000281231, MDP0000264260, MDP0000245979, MDP0000195666, MDP0000255506, MDP0000270950, MDP0000358111, MDP0000804580, MDP0000234929, MDP0000153306, MDP0000939989, MDP0000293285, MDP0000170960, MDP0000293039, MDP0000514448, MDP0000182910, MDP0000201967, MDP0000907164, MDP0000267275, MDP0000542046, MDP0000247502, MDP0000208718
